Pathway: Purine metabolism - Lactobacillus taiwanensis
KEGG pathway lta00230
Organism: Lactobacillus taiwanensis (Prokaryotes > Bacteria > Bacilli > Lactobacillus)
Projected from a reference pathway through KEGG orthologs, so not all of it need apply to this organism.
Class: Metabolism > Nucleotide metabolism

[Guanine ribonucleotide biosynthesis, IMP => GDP,GTP (module M00050, partly present)]
Step 1: IMP => Xanthosine 5'-phosphate. IMP + NAD+ + H2O <=> Xanthosine 5'-phosphate + NADH + H+ (R01130, EC 1.1.1.205). Catalysed by IMP dehydrogenase: H1A07_00240.
Step 2: Xanthosine 5'-phosphate => GMP. ATP + Xanthosine 5'-phosphate + Ammonia <=> AMP + Diphosphate + GMP (R01230, EC 6.3.5.2). Catalysed by GMP synthase (glutamine-hydrolysing): guaA (H1A07_01275). Alternatively: ATP + Xanthosine 5'-phosphate + L-Glutamine + H2O <=> AMP + Diphosphate + GMP + L-Glutamate (R01231, EC 6.3.5.2). Catalysed by GMP synthase (glutamine-hydrolysing): guaA.
Step 3: GMP <=> GDP. ATP + GMP <=> ADP + GDP (R00332, EC 2.7.4.8). Catalysed by guanylate kinase: gmk (H1A07_03445), H1A07_08275.
Step 4: GDP <=> GTP. Reaction R00330. No gene is listed for this step.

[Adenine ribonucleotide biosynthesis, IMP => ADP,ATP (module M00049, partly present)]
Step 1: IMP => N6-(1,2-Dicarboxyethyl)-AMP. GTP + IMP + L-Aspartate <=> GDP + Orthophosphate + N6-(1,2-Dicarboxyethyl)-AMP (R01135, EC 6.3.4.4). Catalysed by adenylosuccinate synthase: H1A07_02135.
Step 2: N6-(1,2-Dicarboxyethyl)-AMP => AMP. N6-(1,2-Dicarboxyethyl)-AMP <=> Fumarate + AMP (R01083, EC 4.3.2.2). Catalysed by adenylosuccinate lyase: purB (H1A07_02140).
Step 3: AMP <=> ADP. ATP + AMP <=> 2 ADP (R00127, EC 2.7.4.3). Catalysed by adenylate kinase: H1A07_01675.
Step 4: ADP <=> ATP. Reaction R00331. No gene is listed for this step.

[Further reactions]
- 1-(5'-Phosphoribosyl)-5-amino-4-(N-succinocarboxamide)-imidazole <=> 1-(5'-Phosphoribosyl)-5-amino-4-imidazolecarboxamide. 1-(5'-Phosphoribosyl)-5-amino-4-(N-succinocarboxamide)-imidazole <=> Fumarate + 1-(5'-Phosphoribosyl)-5-amino-4-imidazolecarboxamide (R04559, EC 4.3.2.2). Catalysed by adenylosuccinate lyase: purB.
- D-Ribose 5-phosphate => 5-Phospho-alpha-D-ribose 1-diphosphate. ATP + D-Ribose 5-phosphate <=> AMP + 5-Phospho-alpha-D-ribose 1-diphosphate (R01049, EC 2.7.6.1). Catalysed by ribose-phosphate pyrophosphokinase: H1A07_00535, H1A07_01135.
- 1-(5'-Phosphoribosyl)-5-amino-4-imidazolecarboxamide <=> 5-Amino-4-imidazolecarboxyamide. 1-(5'-Phosphoribosyl)-5-amino-4-imidazolecarboxamide + Diphosphate <=> 5-Amino-4-imidazolecarboxyamide + 5-Phospho-alpha-D-ribose 1-diphosphate (R04378, EC 2.4.2.7). Catalysed by adenine phosphoribosyltransferase: H1A07_03790.
- Hypoxanthine => IMP. IMP + Diphosphate <=> Hypoxanthine + 5-Phospho-alpha-D-ribose 1-diphosphate (R01132, EC 2.4.2.8). Catalysed by hypoxanthine phosphoribosyltransferase: hpt (H1A07_02550), hpt (H1A07_03145).
- dAMP <=> dADP. ATP + dAMP <=> ADP + dADP (R01547, EC 2.7.4.3). Catalysed by adenylate kinase: H1A07_01675.
- AMP <=> Adenine. AMP + Diphosphate <=> Adenine + 5-Phospho-alpha-D-ribose 1-diphosphate (R00190, EC 2.4.2.7). Catalysed by adenine phosphoribosyltransferase: H1A07_03790.
- Xanthine => Xanthosine 5'-phosphate. Xanthosine 5'-phosphate + Diphosphate <=> Xanthine + 5-Phospho-alpha-D-ribose 1-diphosphate (R02142, EC 2.4.2.22, 2.4.2.8). Catalysed by hypoxanthine phosphoribosyltransferase: hpt; xanthine phosphoribosyltransferase: H1A07_01265.
- P1,P4-Bis(5'-adenosyl)tetraphosphate => ADP. P1,P4-Bis(5'-adenosyl)tetraphosphate + H2O <=> 2 ADP (R00125, EC 3.6.1.41). Catalysed by bis(5'-nucleosyl)-tetraphosphatase (symmetrical): yqeK (H1A07_07045).
- ADP => dADP. dADP + Thioredoxin disulfide + H2O <=> Thioredoxin + ADP (R02017, EC 1.17.4.1). Catalysed by ribonucleoside-diphosphate reductase beta chain: H1A07_08300.
- P1,P4-Bis(5'-adenosyl)tetraphosphate => ATP. P1,P4-Bis(5'-adenosyl)tetraphosphate + H2O <=> ATP + AMP (R00184, EC 3.6.1.17). Catalysed by bis(5'-nucleosidyl)-tetraphosphatase: H1A07_03610.
- ATP => dATP. ATP + Formate <=> dATP + CO2 + H2O (R11634, EC 1.1.98.6). Catalysed by ribonucleoside-triphosphate reductase (formate): nrdD (H1A07_00750).
- GMP => IMP. IMP + Ammonia + NADP+ <=> GMP + NADPH + H+ (R01134, EC 1.7.1.7). Catalysed by GMP reductase: H1A07_02130.
- Guanine => GMP. GMP + Diphosphate <=> Guanine + 5-Phospho-alpha-D-ribose 1-diphosphate (R01229, EC 2.4.2.22, 2.4.2.8). Catalysed by hypoxanthine phosphoribosyltransferase: hpt; xanthine phosphoribosyltransferase: H1A07_01265.
- GDP => dGDP. dGDP + Thioredoxin disulfide + H2O <=> GDP + Thioredoxin (R02019, EC 1.17.4.1). Catalysed by ribonucleoside-diphosphate reductase beta chain: H1A07_08300.
- dGTP => dGMP. dGTP + H2O <=> dGMP + Diphosphate (R01855, EC 3.6.1.-). Catalysed by XTP/dITP diphosphohydrolase: H1A07_02355.
- Deoxyguanosine <=> dGMP. ATP + Deoxyguanosine <=> ADP + dGMP (R01967, EC 2.7.1.113). Catalysed by deoxyguanosine kinase: H1A07_09045.
- dGMP <=> dGDP. ATP + dGMP <=> ADP + dGDP (R02090, EC 2.7.4.8). Catalysed by guanylate kinase: gmk, H1A07_08275.
- N6-Succino-2-amino-2'-deoxyadenylate => dZMP. N6-Succino-2-amino-2'-deoxyadenylate <=> dZMP + Fumarate (R12851, EC 4.3.2.2). Catalysed by adenylosuccinate lyase: purB.
- dZMP => dZDP. dZMP + ATP <=> dZDP + ADP (R12852, EC 2.7.4.8). Catalysed by guanylate kinase: gmk, H1A07_08275.
- GTP => Guanosine 3'-diphosphate 5'-triphosphate. ATP + GTP <=> AMP + Guanosine 3'-diphosphate 5'-triphosphate (R00429, EC 2.7.6.5). Catalysed by GTP diphosphokinase / guanosine-3',5'-bis(diphosphate) 3'-diphosphatase: H1A07_03955; GTP pyrophosphokinase: H1A07_06800.
- Guanosine 3',5'-bis(diphosphate) <=> GDP. Guanosine 3',5'-bis(diphosphate) + H2O <=> GDP + Diphosphate (R00336, EC 3.1.7.2). Catalysed by GTP diphosphokinase / guanosine-3',5'-bis(diphosphate) 3'-diphosphatase: H1A07_03955.
- GTP => P1,P4-Bis(5'-guanosyl) tetraphosphate. P1,P4-Bis(5'-guanosyl) tetraphosphate + H2O <=> GTP + GMP (R01232, EC 3.6.1.17). Catalysed by bis(5'-nucleosidyl)-tetraphosphatase: H1A07_03610.
- GTP => dGTP. GTP + Formate <=> dGTP + CO2 + H2O (R11633, EC 1.1.98.6). Catalysed by ribonucleoside-triphosphate reductase (formate): nrdD.
- ITP => IMP. ITP + H2O <=> IMP + Diphosphate (R00720, EC 3.6.1.66). Catalysed by XTP/dITP diphosphohydrolase: H1A07_02355.
- ADP-ribose => D-Ribose 5-phosphate. ADP-ribose + H2O <=> AMP + D-Ribose 5-phosphate (R01054, EC 3.6.1.13, 3.6.1.-). Catalysed by ADP-ribose diphosphatase: H1A07_05730.
- alpha-D-Ribose 1-phosphate <=> D-Ribose 5-phosphate (R01057, EC 5.4.2.2). Catalysed by phosphoglucomutase: H1A07_06605.
- P1,P4-Bis(5'-xanthosyl) tetraphosphate => XTP. P1,P4-Bis(5'-xanthosyl) tetraphosphate + H2O <=> XTP + Xanthosine 5'-phosphate (R02805, EC 3.6.1.17). Catalysed by bis(5'-nucleosidyl)-tetraphosphatase: H1A07_03610.
- XTP => Xanthosine 5'-phosphate. XTP + H2O <=> Xanthosine 5'-phosphate + Diphosphate (R02720, EC 3.6.1.66). Catalysed by XTP/dITP diphosphohydrolase: H1A07_02355.
- dITP => 2'-Deoxyinosine 5'-phosphate. dITP + H2O <=> 2'-Deoxyinosine 5'-phosphate + Diphosphate (R03531, EC 3.6.1.66). Catalysed by XTP/dITP diphosphohydrolase: H1A07_02355.
- 2',3'-Cyclic AMP => 3'-AMP. 2',3'-Cyclic AMP + H2O <=> 3'-AMP (R03537, EC 3.1.4.16). Catalysed by 2',3'-cyclic-nucleotide 2'-phosphodiesterase / 3'-nucleotidase: H1A07_05240.
- 3'-AMP => Adenosine. 3'-AMP + H2O <=> Adenosine + Orthophosphate (R01562, EC 3.1.3.6). Catalysed by 2',3'-cyclic-nucleotide 2'-phosphodiesterase / 3'-nucleotidase: H1A07_05240.
- 2',3'-Cyclic GMP => Guanosine 3'-phosphate. 2',3'-Cyclic GMP + H2O <=> Guanosine 3'-phosphate (R05135, EC 3.1.4.16). Catalysed by 2',3'-cyclic-nucleotide 2'-phosphodiesterase / 3'-nucleotidase: H1A07_05240.
- Guanosine 3'-phosphate => Guanosine. Guanosine 3'-phosphate + H2O <=> Guanosine + Orthophosphate (R02148, EC 3.1.3.6). Catalysed by 2',3'-cyclic-nucleotide 2'-phosphodiesterase / 3'-nucleotidase: H1A07_05240.

[Modules complete in this genome]
- PRPP biosynthesis, ribose-5P => PRPP (M00005)
